Organism: Capsicum annuum
Source: MapMan bin assignment (PLAZA 5.0)

Genes assigned to this bin (2):
- CAN.G208.27
- CAN.G229.30

MapMan bin: Nucleotide metabolism > pyrimidines > salvage pathway > uracil phosphoribosyltransferase (UPP)
Identifier: 6.2.2.2
Parent bin: Nucleotide metabolism > pyrimidines > salvage pathway
